DNA replication in Corynebacterium lowii

Class: Genetic information processing. Proteins placed by automatic annotation (unreviewed entries).

Member: ribonucleoside-diphosphate reductase (EC 1.17.4.1). Genes: nrdF2_1 (Clow_02044, A0A0N8VZT4), nrdF2_2 (Clow_02116, A0A0Q0YR23), nrdE2 (Clow_02118, A0A0Q1ADX2)
  a 2'-deoxyribonucleoside 5'-diphosphate + [thioredoxin]-disulfide + H2O = a ribonucleoside 5'-diphosphate + [thioredoxin]-dithiol [RHEA:23252]
